Organism: Selaginella moellendorffii
Source: MapMan bin assignment (PLAZA 5.0)

Catalytic component (1):
SMO171G0140

Membrane-anchor component (1):
SMO111G0079

MapMan bin: Protein modification > glycosylation > N-linked glycosylation > dolichol-phosphate-linked oligosaccharide precursor assembly > ALG13-ALG14 UDP-N-acetylglucosamine transferase heterodimer
Identifier: 18.1.1.4.2
Parent bin: Protein modification > glycosylation > N-linked glycosylation > dolichol-phosphate-linked oligosaccharide precursor assembly
Child terms with annotated genes: Protein modification > glycosylation > N-linked glycosylation > dolichol-phosphate-linked oligosaccharide precursor assembly > ALG13-ALG14 UDP-N-acetylglucosamine transferase heterodimer > catalytic component ALG13 (1); Protein modification > glycosylation > N-linked glycosylation > dolichol-phosphate-linked oligosaccharide precursor assembly > ALG13-ALG14 UDP-N-acetylglucosamine transferase heterodimer > membrane-anchor component ALG14 (1)
